# Mismatch repair - Streptomyces coralus
KEGG pathway scoa03430
Organism: Streptomyces coralus (Prokaryotes > Bacteria > Actinomycetota > Streptomyces)
Projected from a reference pathway through KEGG orthologs, so not all of it need apply to this organism.
Class: Genetic Information Processing > Replication and repair

Genes
* QU709_13615: ATP-dependent DNA helicase UvrD2 [K03657; EC 5.6.2.4]
* QU709_13635: UvrD-helicase domain-containing protein [K03657; EC 5.6.2.4]
* pcrA (QU709_15925): DNA helicase PcrA [K03657; EC 5.6.2.4]
* xseA (QU709_14330): exodeoxyribonuclease VII large subunit [K03601; EC 3.1.11.6]
* QU709_14335: exodeoxyribonuclease VII small subunit [K03602; EC 3.1.11.6]
* ssb (QU709_18480): single-stranded DNA-binding protein [K03111]
* QU709_21155: single-stranded DNA-binding protein [K03111]
* QU709_27765: single-stranded DNA-binding protein [K03111]
* dnaE (QU709_32470): DNA polymerase III subunit alpha [K02337; EC 2.7.7.7]
* dnaN (QU709_21010): DNA polymerase III subunit beta [K02338; EC 2.7.7.7]
* QU709_21960: DNA polymerase III subunit gamma and tau [K02343; EC 2.7.7.7]
* holA (QU709_28595): DNA polymerase III subunit delta [K02340; EC 2.7.7.7]
* QU709_18525: DNA polymerase III subunit delta' [K02341; EC 2.7.7.7]
* QU709_08575: 3'-5' exonuclease [K02342; EC 2.7.7.7]
* QU709_34095: DEDDh family exonuclease [K02342; EC 2.7.7.7]
* QU709_36045: 3'-5' exonuclease [K02342; EC 2.7.7.7]
* ligA (QU709_11900): NAD-dependent DNA ligase LigA [K01972; EC 6.5.1.2]
